# Multi-process regulation > phosphatidylinositol and inositol phosphate system > biosynthesis

Organism: Marchantia polymorpha
Source: MapMan bin assignment (MapMan store resource 538)

Multi-process regulation > phosphatidylinositol and inositol phosphate system > biosynthesis > phosphatidylinositol synthase (PIS) (1):
mapoly0071s0023

Multi-process regulation > phosphatidylinositol and inositol phosphate system > biosynthesis > lyso-phosphatidylinositol acyltransferase (LPIAT) (1):
- mapoly0002s0272

Multi-process regulation > phosphatidylinositol and inositol phosphate system > biosynthesis > myo-inositol-1-phosphate synthase (MIPS) (1):
mapoly0020s0015

Multi-process regulation > phosphatidylinositol and inositol phosphate system > biosynthesis > phosphatidylinositol kinase activities (11):
- mapoly0001s0203
- mapoly0001s0228
- mapoly0001s0451
- mapoly0003s0185
- mapoly0031s0038
- mapoly0051s0036
- mapoly0061s0035
- mapoly0063s0062
- mapoly0090s0047
- mapoly0091s0020
- mapoly0140s0029

Multi-process regulation > phosphatidylinositol and inositol phosphate system > biosynthesis > inositol phosphate kinase activities (6):
mapoly0002s0194, mapoly0013s0108, mapoly0027s0125, mapoly0027s0188, mapoly0118s0021, mapoly0181s0012

Identifier: 27.6.1
Parent bin: Multi-process regulation > phosphatidylinositol and inositol phosphate system
Child terms with annotated genes: Multi-process regulation > phosphatidylinositol and inositol phosphate system > biosynthesis > phosphatidylinositol synthase (PIS) (1); Multi-process regulation > phosphatidylinositol and inositol phosphate system > biosynthesis > lyso-phosphatidylinositol acyltransferase (LPIAT) (1); Multi-process regulation > phosphatidylinositol and inositol phosphate system > biosynthesis > myo-inositol-1-phosphate synthase (MIPS) (1); Multi-process regulation > phosphatidylinositol and inositol phosphate system > biosynthesis > phosphatidylinositol kinase activities (11); Multi-process regulation > phosphatidylinositol and inositol phosphate system > biosynthesis > inositol phosphate kinase activities (6)
